phytochelatins biosynthesis

Organism: Thellungiella parvula
Source: TparvulaCyc enzyme list, placed on PMN pathways by enzyme name (computationally predicted pathway/genome database)

Identifier: PWY-6745
Synonyms: biosynthesis of heavy metal-binding ligands
Pathway class: Detoxification
Evidence in the reference record: computational

Summary (from the reference record of this pathway):
Phytochelatins are oligomers of glutathione that function as metal chelators and are vital for heavy metal detoxification by organisms [PMID 19224399]. They are widely distributed among living organisms including fungi, algae, nematodes and higher plants. Phytochelatins are formed by the action of the enzyme phytochelatin synthase [PMID 21369921]. The enzyme mechanism has been studied in detail and it appears that the substrate is glutathione molecules with blocked thiol groups. Increase in the amount of heavy metals leads to glutathione being blocked, which in turn results in increased phytochelatin synthase activity in the cells [PMID 19067014, 19017114]. In higher plants the phytochelatins are transported to the vacuoles for the sequestering of metal ions away from proteins in the cytosol.

Reaction steps:
1. a phytochelatin + glutathione => a phytochelatin + glycine (EC 2.3.2.15; 2.3.2.15-RXN)
   enzyme: phytochelatin synthase, encoded by TP1G02810, TP7G27120, TP7G27130, TP7G27140, TP2G08890, TP2G08900, TP7G36240, TP7G36250

Genes (8): TP1G02810, TP7G27120, TP7G27130, TP7G27140, TP2G08890, TP2G08900, TP7G36240, TP7G36250
